# Efferocytosis - Paraneptunicella aestuarii
KEGG pathway paew04148
Organism: Paraneptunicella aestuarii (Prokaryotes > Bacteria > other Gammaproteobacteria > Paraneptunicella)
The steps and any description are KEGG's general ones. This genome's genes are matched to them by orthology.
Class: Cellular Processes > Transport and catabolism

## Genes
  KIH87_02060: hypothetical protein [K01581; EC 4.1.1.17]
  petA (KIH87_17395): ubiquinol-cytochrome c reductase iron-sulfur subunit [K00411; EC 7.1.1.8]
